TCA cycle in Microscilla marina ATCC 23134
Subsystem of EMBL GEMs Microscilla marina ATCC 23134, a genome-scale metabolic model of Microscilla marina ATCC 23134. It holds 3 reactions and 6 genes.
The model file names no subsystems; reactions are grouped by the subsystem or pathway that their identifiers have in BiGG, VMH, KEGG or MetaCyc, so a group may be only a fragment of its pathway.

reaction | equation | compartment | EC | gene rule | PMID
Pyruvate carboxylase | ATP + Bicarbonate + Pyruvate -> ADP + H+ + Oxaloacetate + Phosphate | cytosol | 6.4.1.1 | WP_002697632.1 or WP_002702245.1 or WP_004155611.1 | -
Pyruvate dehydrogenase (dihydrolipoamide dehydrogenase) reversible | NAD+ + Dihydrolipoamide -> H+ + NADH + Lipoamide | cytosol | 1.8.1.4 | WP_002694782.1 or WP_002699533.1 | -
Oxoglutarate dehydrogenase (lipoamide) | 2-Oxoglutarate + H+ + Lipoamide <-> CO2 + S Succinyldihydrolipoamide | cytosol | 1.2.4.2 | WP_002694840.1 | -

Genes: WP_002694840.1, WP_002697632.1, WP_002702245.1, WP_004155611.1, WP_002694782.1, WP_002699533.1